Organism: Olsenella uli DSM 7084. Proteins placed by automatic annotation (unreviewed entries).

Other members. Genes: Olsu_0437 (E1QYU4)

Pathway: sucrose metabolism (glycan biosynthesis) in Olsenella uli DSM 7084.
